Organism: Croceimicrobium hydrocarbonivorans. Proteins placed by automatic annotation (unreviewed entries).

Sub-pathway: spermidine from putrescine
Step 1 of 1: spermidine synthase (EC 2.5.1.16). Genes: speE (H4K34_05130, A0A7H0VJW3)
  S-adenosyl 3-(methylsulfanyl)propylamine + putrescine = S-methyl-5'-thioadenosine + spermidine + H(+) [RHEA:12721]

Pathway: spermidine biosynthesis (amine and polyamine biosynthesis) in Croceimicrobium hydrocarbonivorans.
